Pathway: beta-Lactam resistance - Vibrio astriarenae
KEGG pathway vas01501
Organism: Vibrio astriarenae (Prokaryotes > Bacteria > other Gammaproteobacteria > Vibrio)
The steps and any description are KEGG's general ones. This genome's genes are matched to them by orthology.
Class: Human Diseases > Drug resistance: antimicrobial

## Interactions and regulation (reference wiring, genes placed by orthology)
  GT360_16395 [ompF] activates beta-Lactam antibiotics.
  beta-Lactam antibiotics inhibits GT360_13325 [mrcA], mrdA, GT360_02825 [ftsI] and the complex of GT360_07575 [acrB] group (GT360_07575 [acrB], GT360_14290 [acrB], GT360_15595 [acrB], GT360_19220 [acrB]) + GT360_03860 [acrA] group (GT360_03860 [acrA], GT360_07570 [acrA], GT360_14285 [acrA], GT360_15600 [acrA], GT360_16640 [acrA], GT360_18725 [acrA], GT360_19225 [acrA]) + tolC group (tolC, GT360_16590 [tolC], GT360_18730 [tolC], GT360_07580 [oprM]).
  beta-Lactam antibiotics indirectly activates GT360_03515 [ampG] and oppB group (oppB, oppC, oppD, oppF, GT360_05080 [oppA]).
  oppB group indirectly activates nagZ.
  GT360_03515 [ampG] indirectly activates nagZ.
  GT360_14280 [acrR] represses expression of GT360_03860 [acrA] group, GT360_07575 [acrB] group and GT360_07580 [oprM].

## Genes
  GT360_16395: porin [K09476]
  GT360_03515: MFS transporter [K08218]
  nagZ (GT360_03005): beta-N-acetylhexosaminidase [K01207; EC 3.2.1.52]
  GT360_05080: oligopeptide ABC transporter substrate-binding protein OppA [K15580]
  oppB (GT360_05085): oligopeptide ABC transporter permease OppB [K15581]
  oppC (GT360_05090): oligopeptide ABC transporter permease OppC [K15582]
  oppD (GT360_05095): oligopeptide ABC transporter ATP-binding protein OppD [K15583]
  oppF (GT360_05100): murein tripeptide/oligopeptide ABC transporter ATP binding protein OppF [K10823]
  GT360_14280: TetR family transcriptional regulator [K18136]
  GT360_03860: efflux RND transporter periplasmic adaptor subunit [K03585]
  GT360_07570: efflux RND transporter periplasmic adaptor subunit [K03585]
  GT360_14285: efflux RND transporter periplasmic adaptor subunit [K03585]
  GT360_15600: efflux RND transporter periplasmic adaptor subunit [K03585]
  GT360_16640: efflux RND transporter periplasmic adaptor subunit [K03585]
  GT360_18725: efflux RND transporter periplasmic adaptor subunit [K03585]
  GT360_19225: efflux RND transporter periplasmic adaptor subunit [K03585]
  GT360_07575: efflux RND transporter permease subunit [K18138]
  GT360_14290: multidrug efflux RND transporter permease subunit [K18138]
  GT360_15595: MMPL family transporter [K18138]
  GT360_19220: multidrug efflux RND transporter permease subunit [K18138]
  GT360_07580: efflux transporter outer membrane subunit [K18139]
  tolC (GT360_02695): outer membrane channel protein TolC [K12340]
  GT360_16590: TolC family protein [K12340]
  GT360_18730: TolC family outer membrane protein [K12340]
  GT360_13325: PBP1A family penicillin-binding protein [K05366; EC 2.4.99.28, 3.4.16.4]
  mrdA (GT360_03945): penicillin-binding protein 2 [K05515; EC 3.4.16.4]
  GT360_02825: peptidoglycan glycosyltransferase FtsI [K03587; EC 3.4.16.4]
